Organism: Aegilops tauschii
Source: MapMan bin assignment (PLAZA 5.0)

Genes assigned to this bin (2):
- AET7Gv20505500
- AET4Gv20792900

MapMan bin: Protein homeostasis > ubiquitin-proteasome system > ubiquitin-fold protein deconjugation > RUB deconjugation > deneddylase activities > deneddylase (DEN1)
Identifier: 19.2.3.3.2.3
Parent bin: Protein homeostasis > ubiquitin-proteasome system > ubiquitin-fold protein deconjugation > RUB deconjugation > deneddylase activities
